phenylpropanoid biosynthesis, initial reactions

Organism: Camptotheca acuminata
Source: CacuminataCyc enzyme list, placed on PMN pathways by enzyme name (computationally predicted pathway/genome database)

Identifier: PWY1F-467
Pathway class: Cinnamate Biosynthesis
Part of: superpathway of scopolin and esculin biosynthesis
Linked pathways: 4-coumarate -> free phenylpropanoid acid biosynthesis -> phenylpropanoid biosynthesis -> flavonoid biosynthesis
Evidence in the reference record: experimental
References: PMID 15276452, 9449848, 9235908

Summary (from the reference record of this pathway):
The enzyme catalyzing the reaction from phenylalanin to trans-cinnamate, i.e. phenylalanine ammonia-lyase (PAL) has been characterized in Arabidopsis thaliana [PMID 15276452]. The next step is catalyzed by a cytochrome P450 dependent monooxygenase, i.e. cinnamate-4-hydroxylase that has been found together with its corresponding reductase in Arabidopsis. Its molecular function has been confirmed as recombinant proteins in yeast [PMID 9449848] [PMID 9235908]. Coumarate is a branching compound that gives rise to a variety of secondary compounds such as flavonoids, stilbenes and lignin.

Steps:
1. L-phenylalanine => trans-cinnamate + ammonium (EC 4.3.1.25, 4.3.1.24; PHENYLALANINE-AMMONIA-LYASE-RXN)
   enzyme: phenylalanine ammonia-lyase, encoded by CACGENE16273, CACGENE24398, CACGENE24400, CACGENE05335, CACGENE05336, CACGENE06306
2. H+ + trans-cinnamate + dioxygen + NADPH => H2O + NADP+ + 4-coumarate (EC 1.14.13.11; TRANS-CINNAMATE-4-MONOOXYGENASE-RXN)
   enzyme: cinnamate 4-hydroxylase, encoded by CACGENE15122, CACGENE20026

Genes (8): CACGENE16273, CACGENE24398, CACGENE24400, CACGENE05335, CACGENE05336, CACGENE06306, CACGENE15122, CACGENE20026
